1,4-dihydroxy-2-naphthoate biosynthesis in Bacteroides salyersiae CL02T12C01

Class: Quinol/quinone metabolism. Proteins placed by automatic annotation (unreviewed entries).

Sub-pathway: 1,4-dihydroxy-2-naphthoate from chorismate
Step 2 of 7: 2-succinyl-5-enolpyruvyl-6-hydroxy-3-cyclohexene-1-carboxylic-acid synthase (EC 2.2.1.9). Genes: menD (HMPREF1071_02281, I8YIP9)
  isochorismate + 2-oxoglutarate + H(+) = 5-enolpyruvoyl-6-hydroxy-2-succinyl-cyclohex-3-ene-1-carboxylate + CO2 [RHEA:25593]
Step 6 of 7: 1,4-dihydroxy-2-naphthoyl-CoA synthase (EC 4.1.3.36). Genes: menB (HMPREF1071_02282, I9T2G6)
  2-succinylbenzoyl-CoA + H(+) = 1,4-dihydroxy-2-naphthoyl-CoA + H2O [RHEA:26562]
